Organism: Corynebacterium heidelbergense. Proteins placed by automatic annotation (unreviewed entries).

Member: trehalose-phosphatase (EC 3.1.3.12). Genes: otsB (DLJ54_08780, A0A364V3Z6)
  alpha,alpha-trehalose 6-phosphate + H2O = alpha,alpha-trehalose + phosphate [RHEA:23420]
Other members. Genes: treZ (DLJ54_02475, A0A364V7V2)

Pathway: trehalose biosynthesis (glycan biosynthesis) in Corynebacterium heidelbergense.
